Organism: Homo sapiens

Components:
- DDX51 (ATP-dependent RNA helicase DDX51, UniProt Q8N8A6)
- NSD1 (Histone-lysine N-methyltransferase, H3 lysine-36 specific, UniProt Q96L73)

hu.MAP: huMAP3_08931.1
Evidence: machine learning method evidence used in automatic assertion (ECO:0008004)

Complex: Predicted complex DDX51-NSD1
Complex Portal accession: CPX-13841